Protein lipoylation via endogenous pathway in Brevundimonas viscosa

Class: Protein modification. Proteins placed by automatic annotation (unreviewed entries).

Sub-pathway: protein N(6)-(lipoyl)lysine from octanoyl-[acyl-carrier-protein]
Step 1 of 2: lipoyl(octanoyl) transferase (EC 2.3.1.181). Genes: lipB (SAMN05192570_3139, A0A1I6TD17)
  octanoyl-[ACP] + L-lysyl-[protein] = N(6)-octanoyl-L-lysyl-[protein] + holo-[ACP] + H(+) [RHEA:17665]
Step 2 of 2: lipoyl synthase (EC 2.8.1.8). Genes: lipA (SAMN05192570_1497, A0A1I6Q2G5)
  [[Fe-S] cluster scaffold protein carrying a second [4Fe-4S](2+) cluster] + N(6)-octanoyl-L-lysyl-[protein] + 2 oxidized [2Fe-2S]-[ferredoxin] + 2 S-adenosyl-L-methionine + 4 H(+) = [[Fe-S] cluster scaffold protein] + N(6)-[(R)-dihydrolipoyl]-L-lysyl-[protein] + 4 Fe(3+) + 2 hydrogen sulfide + 2 5'-deoxyadenosine + 2 L-methionine + 2 reduced [2Fe-2S]-[ferredoxin] [RHEA:16585]
